One subsystem of EMBL GEMs Mycoplasma penetrans HF 2, a genome-scale metabolic model of Mycoplasma penetrans HF 2: 3 reactions and 1 gene.
The model file names no subsystems; reactions are grouped by the subsystem or pathway that their identifiers have in BiGG, VMH, KEGG or MetaCyc, so a group may be only a fragment of its pathway.

1. Butyrate kinase, EC 2.7.2.7
   ATP + Butyrate (n-C4:0) => ADP + Butanoyl phosphate  (cytosol)

2. Phosphate butyryltransferase, EC 2.3.1.19
   Butanoyl-CoA + Phosphate <=> CoA + Butanoyl phosphate  (cytosol)
   Genes: WP_011077327.1

3. HCO3 equilibration reaction, EC 4.2.1.1
   CO2 + H2O <=> H+ + Bicarbonate  (cytosol)
   Genes: none (spontaneous)

Subsystem: Butanoate metabolism